# AtVEX1
Organism: Arabidopsis thaliana

Ligands in cell-cell communication lists:
AT2G40250: listed by PlantPhoneDB; from STRING